A KEGG organism pathway
Organism: Acinetobacter junii (Prokaryotes > Bacteria > other Gammaproteobacteria > Acinetobacter)
Derived from the reference map by orthology, which does not show that the pathway is active here.
Only part of this genome's gene assignments is listed here.

[Reactions]
5-Carboxy-2-pentenoyl-CoA => (3S)-3-Hydroxyadipyl-CoA. 5-Carboxy-2-pentenoyl-CoA + H2O <=> (3S)-3-Hydroxyadipyl-CoA (R06942, EC 4.2.1.17). Catalysed by 3-hydroxyacyl-CoA dehydrogenase / enoyl-CoA hydratase / 3-hydroxybutyryl-CoA epimerase: BVL33_14410; 3-hydroxyacyl-CoA dehydrogenase / enoyl-CoA hydratase / 3-hydroxybutyryl-CoA epimerase / enoyl-CoA isomerase: BVL33_15885.
(3S)-3-Hydroxyadipyl-CoA => 3-Oxoadipyl-CoA. (3S)-3-Hydroxyadipyl-CoA + NAD+ <=> 3-Oxoadipyl-CoA + NADH + H+ (R06941, EC 1.1.1.35). Catalysed by 3-hydroxyacyl-CoA dehydrogenase / enoyl-CoA hydratase / 3-hydroxybutyryl-CoA epimerase: BVL33_14410; 3-hydroxyacyl-CoA dehydrogenase / enoyl-CoA hydratase / 3-hydroxybutyryl-CoA epimerase / enoyl-CoA isomerase: BVL33_15885.

The pathway described above: Caprolactam degradation - Acinetobacter junii
KEGG pathway ajn00930
Class: Metabolism > Xenobiotics biodegradation and metabolism
